Galactose metabolism in Polaromonas naphthalenivorans CJ2

Class: Carbohydrate metabolism. Proteins placed by automatic annotation (unreviewed entries).

Member: UDP-glucose 4-epimerase (EC 5.1.3.2). Genes: Pnap_1059 (A1VL48)
  UDP-alpha-D-glucose = UDP-alpha-D-galactose [RHEA:22168]
